Thiamine diphosphate biosynthesis in Arsenicicoccus cauae

Class: Cofactor biosynthesis. Proteins placed by automatic annotation (unreviewed entries).

Sub-pathway: 4-amino-2-methyl-5-diphosphomethylpyrimidine from 5-amino-1-(5-phospho-D-ribosyl)imidazole
Step 2 of 3: hydroxymethylpyrimidine kinase (EC 2.7.1.49); phosphooxymethylpyrimidine kinase (EC 2.7.4.7). Genes: thiD (GGG17_10810, A0A6I3IVE3)
  4-amino-5-hydroxymethyl-2-methylpyrimidine + ATP = 4-amino-2-methyl-5-(phosphooxymethyl)pyrimidine + ADP + H(+) [RHEA:23096]
  4-amino-2-methyl-5-(phosphooxymethyl)pyrimidine + ATP = 4-amino-2-methyl-5-(diphosphooxymethyl)pyrimidine + ADP [RHEA:19893]

Sub-pathway: 4-methyl-5-(2-phosphoethyl)-thiazole from 5-(2-hydroxyethyl)-4-methylthiazole
Step 1 of 1: hydroxyethylthiazole kinase (EC 2.7.1.50). Genes: thiM (GGG17_10800, A0A6I3IFF7)
  5-(2-hydroxyethyl)-4-methylthiazole + ATP = 4-methyl-5-(2-phosphooxyethyl)-thiazole + ADP + H(+) [RHEA:24212]

Sub-pathway: thiamine phosphate from 4-amino-2-methyl-5-diphosphomethylpyrimidine and 4-methyl-5-(2-phosphoethyl)-thiazole
Step 1 of 1: thiamine phosphate synthase (EC 2.5.1.3). Genes: thiE (GGG17_10805, A0A6I3IDV9)
  2-[(2R,5Z)-2-carboxy-4-methylthiazol-5(2H)-ylidene]ethyl phosphate + 4-amino-2-methyl-5-(diphosphooxymethyl)pyrimidine + 2 H(+) = thiamine phosphate + CO2 + diphosphate [RHEA:47844]
  4-methyl-5-(2-phosphooxyethyl)-thiazole + 4-amino-2-methyl-5-(diphosphooxymethyl)pyrimidine + H(+) = thiamine phosphate + diphosphate [RHEA:22328]
  2-(2-carboxy-4-methylthiazol-5-yl)ethyl phosphate + 4-amino-2-methyl-5-(diphosphooxymethyl)pyrimidine + 2 H(+) = thiamine phosphate + CO2 + diphosphate [RHEA:47848]

Sub-pathway: thiamine diphosphate from thiamine phosphate
Step 1 of 1: thiamine-phosphate kinase (EC 2.7.4.16). Genes: thiL (GGG17_09215, A0A6I3I7L1)
  thiamine phosphate + ATP = thiamine diphosphate + ADP [RHEA:15913]

Not placed at a step:
Member: pyridoxal kinase (EC 2.7.1.35). Genes: GGG17_02610 (A0A6I3IE03)
  pyridoxal + ATP = pyridoxal 5'-phosphate + ADP + H(+) [RHEA:10224]
Member: glycine oxidase (EC 1.4.3.19). Genes: thiO (GGG17_03090, A0A6I3IE85)
  glycine + O2 + H2O = glyoxylate + H2O2 + NH4(+) [RHEA:11532]
Member: thiazole synthase (EC 2.8.1.10). Genes: thiG (GGG17_03100, A0A6I3IGU0)
  [ThiS sulfur-carrier protein]-C-terminal-Gly-aminoethanethioate + 2-iminoacetate + 1-deoxy-D-xylulose 5-phosphate = [ThiS sulfur-carrier protein]-C-terminal Gly-Gly + 2-[(2R,5Z)-2-carboxy-4-methylthiazol-5(2H)-ylidene]ethyl phosphate + 2 H2O + H(+) [RHEA:26297]
Member: aminopyrimidine aminohydrolase (EC 3.5.99.2). Genes: GGG17_02375 (A0A6I3IAX7), tenA (GGG17_10815, A0A6I3IR75)
  4-amino-5-aminomethyl-2-methylpyrimidine + H2O = 4-amino-5-hydroxymethyl-2-methylpyrimidine + NH4(+) [RHEA:31799]
  thiamine + H2O = 5-(2-hydroxyethyl)-4-methylthiazole + 4-amino-5-hydroxymethyl-2-methylpyrimidine + H(+) [RHEA:17509]
